Polypeptide chain elongation in Yersinia thracica

Class: Protein biosynthesis. Proteins placed by automatic annotation (unreviewed entries).

Other members. Genes: b4147 (ERS008472_02741, A0A0T9Q318)
